# clec-83
Organism: Caenorhabditis elegans

Ligands in cell-cell communication lists:
1. C49C8.5: listed by Armingol 2022; Immune response; secreted; Fibrinogen to Carbohydrate recognition receptor; putative based on literature